MapMan bin: Nutrient uptake > metal homeostasis > iron > regulation
Species: Phyllostachys edulis
Database: MapMan bin assignment (PLAZA 5.0)
Identifier: 25.4.2.1
Parent bin: Nutrient uptake > metal homeostasis > iron
Child terms with annotated genes: Nutrient uptake > metal homeostasis > iron > regulation > iron-binding sensor (HRZ/BRUTUS) (3); Nutrient uptake > metal homeostasis > iron > regulation > signal transduction factor (PRI1) (7); Nutrient uptake > metal homeostasis > iron > regulation > IRT1-ubiquitin ligase (IDF1) (2); Nutrient uptake > metal homeostasis > iron > regulation > iron homeostasis regulator (POPEYE) (7); Nutrient uptake > metal homeostasis > iron > regulation > iron uptake regulator (FIT) (2); Nutrient uptake > metal homeostasis > iron > regulation > bHLH-Ib-class iron/copper homeostasis regulator (2); Nutrient uptake > metal homeostasis > iron > regulation > bHLH-IVa-class iron homeostasis regulator (10)

Nutrient uptake > metal homeostasis > iron > regulation > iron-binding sensor (HRZ/BRUTUS) (3):
- PH02Gene01443
- PH02Gene20012
- PH02Gene40525

Nutrient uptake > metal homeostasis > iron > regulation > signal transduction factor (PRI1) (7):
PH02Gene05651, PH02Gene08696, PH02Gene15738, PH02Gene30744, PH02Gene31132, PH02Gene31504, PH02Gene37295

Nutrient uptake > metal homeostasis > iron > regulation > IRT1-ubiquitin ligase (IDF1) (2):
- PH02Gene05314
- PH02Gene08123

Nutrient uptake > metal homeostasis > iron > regulation > iron homeostasis regulator (POPEYE) (7):
PH02Gene02466, PH02Gene33989, PH02Gene25375, PH02Gene02465, PH02Gene27301, PH02Gene08513, PH02Gene28323

Nutrient uptake > metal homeostasis > iron > regulation > iron uptake regulator (FIT) (2):
- PH02Gene14292
- PH02Gene28311

Nutrient uptake > metal homeostasis > iron > regulation > bHLH-Ib-class iron/copper homeostasis regulator (2):
PH02Gene30019, PH02Gene21058

Nutrient uptake > metal homeostasis > iron > regulation > bHLH-IVa-class iron homeostasis regulator (10):
PH02Gene02608, PH02Gene12445, PH02Gene18022, PH02Gene22814, PH02Gene27370, PH02Gene29690, PH02Gene39425, PH02Gene45657, PH02Gene46713, PH02Gene48732
